DTDP-L-rhamnose biosynthesis in Chelatococcus composti

Class: Carbohydrate biosynthesis. Proteins placed by automatic annotation (unreviewed entries).

Member: dTDP-4-dehydrorhamnose 3,5-epimerase (EC 5.1.3.13). Genes: HNQ73_002608 (A0A841K943), HNQ73_003166 (A0A841KHW3)
  dTDP-4-dehydro-6-deoxy-alpha-D-glucose = dTDP-4-dehydro-beta-L-rhamnose [RHEA:16969]
Member: dTDP-4-dehydrorhamnose reductase (EC 1.1.1.133). Genes: HNQ73_003167 (A0A841KAI2)
  dTDP-beta-L-rhamnose + NADP(+) = dTDP-4-dehydro-beta-L-rhamnose + NADPH + H(+) [RHEA:21796]
